DTTP biosynthesis in Trichoderma reesei QM6a

Class: Pyrimidine metabolism. Proteins placed by automatic annotation (unreviewed entries).

Member: thymidylate synthase (EC 2.1.1.45). Genes: TRIREDRAFT_4622 (G0RNK4)
  dUMP + (6R)-5,10-methylene-5,6,7,8-tetrahydrofolate = 7,8-dihydrofolate + dTMP [RHEA:12104]
